One subsystem of Gut microbiome atlas model msp_1130, a genome-scale metabolic model of unclassified Muribaculaceae (metagenomic species pangenome msp_1130): 8 reactions.
The model file names no subsystems; reactions are grouped by the subsystem or pathway that their identifiers have in BiGG, VMH, KEGG or MetaCyc, so a group may be only a fragment of its pathway.

reaction | equation | compartment | EC | gene rule | PMID
hydrogen-peroxide:hydrogen-peroxide oxidoreductase | 2 H2O2 => 2 H2O + O2 | cytosol | 1.11.1.6 | - | -
10-Formyltetrahydrofolate amidohydrolase | H2O + 10-Formyltetrahydrofolate => Formate + H+ + Tetrahydrofolate | cytosol | 3.5.1.10 | - | -
glycine synthase | NAD + Glycine + Tetrahydrofolate <=> NADH + CO2 + NH3 + 5-10-Methylenetetrahydrofolate | cytosol | 2.1.2.10 | - | -
glycolaldehyde:NAD+ oxidoreductase | H2O + NAD + Glycolaldehyde => NADH + 2 H+ + Glycolate | cytosol | 1.2.1.21 | - | -
(S)-2-Hydroxy-acid:oxygen 2-oxidoreductase | O2 + Glycolate => H2O2 + Glyoxalate | cytosol | 1.1.3.15 | - | -
Glycolate:NAD+ oxidoreductase | NADH + Glyoxalate + H+ => NAD + Glycolate | cytosol | 1.1.1.26, 1.1.1.29 | - | -
2-Phosphoglycolate phosphohydrolase | H2O + 2-Phosphoglycolate => Phosphate + H+ + Glycolate | cytosol | 3.1.3.18 | - | -
L-Glutamate:ferredoxin oxidoreductase (transaminating) | 2-Oxoglutarate + L-Glutamine + 2 H+ + 2 Reducedferredoxin => 2 L-Glutamate + 2 Oxidizedferredoxin | cytosol | 1.4.7.1 | - | -

Subsystem: Glyoxylate and dicarboxylate metabolism